A KEGG organism pathway
Organism: Lactiplantibacillus paraplantarum (Prokaryotes > Bacteria > Bacilli > Lactiplantibacillus)
The steps and any description are KEGG's general ones. This genome's genes are matched to them by orthology.

## Reactions
* UDP-N-acetyl-alpha-D-glucosamine => UDP-N-acetyl-3-(1-carboxyvinyl)-D-glucosamine. Phosphoenolpyruvate + UDP-N-acetyl-alpha-D-glucosamine <=> UDP-N-acetyl-3-(1-carboxyvinyl)-D-glucosamine + Orthophosphate (R00660, EC 2.5.1.7). Catalysed by UDP-N-acetylglucosamine 1-carboxyvinyltransferase: ASU28_02330, ASU28_10210.
* UDP-N-acetyl-3-(1-carboxyvinyl)-D-glucosamine => UDP-N-acetylmuramate. UDP-N-acetylmuramate + NAD+ <=> UDP-N-acetyl-3-(1-carboxyvinyl)-D-glucosamine + NADH + H+ (R03191, EC 1.3.1.98). Catalysed by UDP-N-acetylmuramate dehydrogenase: murB (ASU28_04700).
* UDP-N-acetylmuramate => UDP-N-acetylmuramoyl-L-alanine. ATP + UDP-N-acetylmuramate + L-Alanine <=> ADP + Orthophosphate + UDP-N-acetylmuramoyl-L-alanine (R03193, EC 6.3.2.8). Catalysed by UDP-N-acetylmuramate--alanine ligase: ASU28_06000.
* UDP-N-acetylmuramoyl-L-alanine => UDP-N-acetylmuramoyl-L-alanyl-D-glutamate. ATP + UDP-N-acetylmuramoyl-L-alanine + D-Glutamate <=> ADP + Orthophosphate + UDP-N-acetylmuramoyl-L-alanyl-D-glutamate (R02783, EC 6.3.2.9). Catalysed by UDP-N-acetylmuramoylalanine--D-glutamate ligase: murD (ASU28_09435).
* UDP-N-acetylmuramoyl-L-alanyl-gamma-D-glutamyl-L-lysine + D-Alanyl-D-alanine => UDPMurNAc(oyl-L-Ala-D-gamma-Glu-L-Lys-D-Ala-D-Ala). ATP + UDP-N-acetylmuramoyl-L-alanyl-gamma-D-glutamyl-L-lysine + D-Alanyl-D-alanine <=> ADP + Orthophosphate + UDPMurNAc(oyl-L-Ala-D-gamma-Glu-L-Lys-D-Ala-D-Ala) (R04573, EC 6.3.2.10). Catalysed by UDP-N-acetylmuramoyl-tripeptide--D-alanyl-D-alanine ligase: ASU28_02370.
* UDPMurNAc(oyl-L-Ala-D-gamma-Glu-L-Lys-D-Ala-D-Ala) + di-trans,poly-cis-Undecaprenyl phosphate => MurAc(oyl-L-Ala-D-gamma-Glu-L-Lys-D-Ala-D-Ala)-diphospho-undecaprenol. UDPMurNAc(oyl-L-Ala-D-gamma-Glu-L-Lys-D-Ala-D-Ala) + di-trans,poly-cis-Undecaprenyl phosphate <=> UMP + MurAc(oyl-L-Ala-D-gamma-Glu-L-Lys-D-Ala-D-Ala)-diphospho-undecaprenol (R05629, EC 2.7.8.13). Catalysed by phospho-N-acetylmuramoyl-pentapeptide-transferase: ASU28_09440.
* MurAc(oyl-L-Ala-D-gamma-Glu-L-Lys-D-Ala-D-Ala)-diphospho-undecaprenol => Undecaprenyl-diphospho-N-acetylmuramoyl-(N-acetylglucosamine)-L-alanyl-gamma-D-glutamyl-L-lysyl-D-alanyl-D-alanine. MurAc(oyl-L-Ala-D-gamma-Glu-L-Lys-D-Ala-D-Ala)-diphospho-undecaprenol + UDP-N-acetyl-alpha-D-glucosamine <=> Undecaprenyl-diphospho-N-acetylmuramoyl-(N-acetylglucosamine)-L-alanyl-gamma-D-glutamyl-L-lysyl-D-alanyl-D-alanine + UDP (R05662, EC 2.4.1.227). Catalysed by UDP-N-acetylglucosamine--N-acetylmuramyl-(pentapeptide) pyrophosphoryl-undecaprenol N-acetylglucosamine transferase: ASU28_09430.
* Undecaprenyl-diphospho-N-acetylmuramoyl-(N-acetylglucosamine)-L-alanyl-gamma-D-glutamyl-L-lysyl-D-alanyl-D-alanine => Undecaprenyl-diphospho-N-acetylmuramoyl-(N-acetylglucosamine)-L-alanyl-D-isoglutaminyl-L-lysyl-D-alanyl-D-alanine. ATP + Undecaprenyl-diphospho-N-acetylmuramoyl-(N-acetylglucosamine)-L-alanyl-gamma-D-glutamyl-L-lysyl-D-alanyl-D-alanine + Ammonia <=> ADP + Orthophosphate + Undecaprenyl-diphospho-N-acetylmuramoyl-(N-acetylglucosamine)-L-alanyl-D-isoglutaminyl-L-lysyl-D-alanyl-D-alanine (R05030, EC 6.3.5.13). Catalysed by lipid II isoglutaminyl synthase (glutamine-hydrolysing): ASU28_10295; lipid II isoglutaminyl synthase (glutamine-hydrolysing): ASU28_10290.
* UDP-N-acetylmuramoyl-L-alanyl-D-glutamate => UDP-N-acetylmuramoyl-L-alanyl-gamma-D-glutamyl-meso-2,6-diaminopimelate. ATP + UDP-N-acetylmuramoyl-L-alanyl-D-glutamate + meso-2,6-Diaminoheptanedioate <=> ADP + Orthophosphate + UDP-N-acetylmuramoyl-L-alanyl-gamma-D-glutamyl-meso-2,6-diaminopimelate (R02788, EC 6.3.2.13). Catalysed by UDP-N-acetylmuramoyl-L-alanyl-D-glutamate--2,6-diaminopimelate ligase: ASU28_01255.
* UDP-N-acetylmuramoyl-L-alanyl-gamma-D-glutamyl-meso-2,6-diaminopimelate + D-Alanyl-D-alanine => UDP-N-acetylmuramoyl-L-alanyl-D-glutamyl-6-carboxy-L-lysyl-D-alanyl-D-alanine. ATP + UDP-N-acetylmuramoyl-L-alanyl-gamma-D-glutamyl-meso-2,6-diaminopimelate + D-Alanyl-D-alanine <=> ADP + Orthophosphate + UDP-N-acetylmuramoyl-L-alanyl-D-glutamyl-6-carboxy-L-lysyl-D-alanyl-D-alanine (R04617, EC 6.3.2.10). Catalysed by UDP-N-acetylmuramoyl-tripeptide--D-alanyl-D-alanine ligase: ASU28_02370.
* UDP-N-acetylmuramoyl-L-alanyl-D-glutamyl-6-carboxy-L-lysyl-D-alanyl-D-alanine + di-trans,poly-cis-Undecaprenyl phosphate => Undecaprenyl-diphospho-N-acetylmuramoyl-L-alanyl-D-glutamyl-meso-2,6-diaminopimeloyl-D-alanyl-D-alanine. UDP-N-acetylmuramoyl-L-alanyl-D-glutamyl-6-carboxy-L-lysyl-D-alanyl-D-alanine + di-trans,poly-cis-Undecaprenyl phosphate <=> UMP + Undecaprenyl-diphospho-N-acetylmuramoyl-L-alanyl-D-glutamyl-meso-2,6-diaminopimeloyl-D-alanyl-D-alanine (R05630, EC 2.7.8.13). Catalysed by phospho-N-acetylmuramoyl-pentapeptide-transferase: ASU28_09440.
* Undecaprenyl-diphospho-N-acetylmuramoyl-L-alanyl-D-glutamyl-meso-2,6-diaminopimeloyl-D-alanyl-D-alanine => Undecaprenyl-diphospho-N-acetylmuramoyl-(N-acetylglucosamine)-L-alanyl-D-glutamyl-meso-2,6-diaminopimeloyl-D-alanyl-D-alanine. Undecaprenyl-diphospho-N-acetylmuramoyl-L-alanyl-D-glutamyl-meso-2,6-diaminopimeloyl-D-alanyl-D-alanine + UDP-N-acetyl-alpha-D-glucosamine <=> Undecaprenyl-diphospho-N-acetylmuramoyl-(N-acetylglucosamine)-L-alanyl-D-glutamyl-meso-2,6-diaminopimeloyl-D-alanyl-D-alanine + UDP (R05032, EC 2.4.1.227). Catalysed by UDP-N-acetylglucosamine--N-acetylmuramyl-(pentapeptide) pyrophosphoryl-undecaprenol N-acetylglucosamine transferase: ASU28_09430.
* UDP-N-acetyl-3-(1-carboxyvinyl)-D-glucosamine => UDP-N-acetylmuramate. UDP-N-acetylmuramate + NADP+ <=> UDP-N-acetyl-3-(1-carboxyvinyl)-D-glucosamine + NADPH + H+ (R03192, EC 1.3.1.98). Catalysed by UDP-N-acetylmuramate dehydrogenase: murB.
* D-Alanine <=> D-Alanyl-D-alanine. ATP + 2 D-Alanine <=> ADP + Orthophosphate + D-Alanyl-D-alanine (R01150, EC 6.3.2.4). Catalysed by D-alanine-D-alanine ligase: ASU28_10145.
* di-trans,poly-cis-Undecaprenol => di-trans,poly-cis-Undecaprenyl phosphate. ATP + di-trans,poly-cis-Undecaprenol <=> ADP + di-trans,poly-cis-Undecaprenyl phosphate (R05626, EC 2.7.1.66). Catalysed by undecaprenol kinase: ASU28_08610.
* trans,trans-Farnesyl diphosphate => di-trans,poly-cis-Undecaprenyl diphosphate. trans,trans-Farnesyl diphosphate + 8 Isopentenyl diphosphate <=> di-trans,poly-cis-Undecaprenyl diphosphate + 8 Diphosphate (R06447, EC 2.5.1.31). Catalysed by undecaprenyl diphosphate synthase: ASU28_08880.
* di-trans,poly-cis-Undecaprenyl diphosphate => di-trans,poly-cis-Undecaprenyl phosphate. di-trans,poly-cis-Undecaprenyl diphosphate + H2O <=> di-trans,poly-cis-Undecaprenyl phosphate + Orthophosphate (R05627, EC 3.6.1.27). Catalysed by undecaprenyl-diphosphatase: ASU28_13570.

## Other genes on the map
* ASU28_07285: carboxypeptidase [K05366; EC 2.4.99.28, 3.4.16.4]
* ASU28_05750: penicillin-binding protein [K12555; EC 2.4.99.28, 3.4.16.4]
* ASU28_09210: cell division protein FtsW [K03588; EC 2.4.99.28]
* ASU28_10185: rod shape-determining protein RodA [K05837; EC 2.4.99.28]
* ASU28_09445: penicillin-binding protein [K08724]
* ASU28_06485: penicillin-binding protein [K21465]
* ASU28_05050: D-alanyl-D-alanine carboxypeptidase [K07258; EC 3.4.16.4]
* ASU28_12805: D-alanyl-D-alanine carboxypeptidase [K07258; EC 3.4.16.4]
* ASU28_01135: cytochrome C2 [K07260; EC 3.4.17.14]

Name of this pathway: Peptidoglycan biosynthesis - Lactiplantibacillus paraplantarum
KEGG pathway lpx00550
Class: Metabolism > Glycan biosynthesis and metabolism
